Transport, extracellular in Ochrovirga pacifica S85
Subsystem of EMBL GEMs Ochrovirga pacifica S85, a genome-scale metabolic model of Ochrovirga pacifica S85. It holds 32 reactions and 12 genes.
The model file names no subsystems; reactions are grouped by the subsystem or pathway that their identifiers have in BiGG, VMH, KEGG or MetaCyc, so a group may be only a fragment of its pathway.

1. Acetaldehyde reversible transport
   Acetaldehyde [extracellular space] ⇌ Acetaldehyde [cytosol]
   Genes: none (spontaneous)

2. Alanine-Sodium symporter
   L-Alanine [extracellular space] + Sodium [extracellular space] → L-Alanine [cytosol] + Sodium [cytosol]
   Genes: WP_010134845.1

3. D arabinose reversible transport
   D Arabinose [extracellular space] ⇌ D Arabinose [cytosol]

4. ARGtiDF
   L-Arginine [extracellular space] ⇌ L-Arginine [cytosol]
   Genes: WP_010136395.1

5. Choline transport via proton symport
   Choline [extracellular space] + H+ [extracellular space] ⇌ Choline [cytosol] + H+ [cytosol]

6. CO2 transporter via diffusion
   CO2 [extracellular space] ⇌ CO2 [cytosol]
   Genes: none (spontaneous)

7. Deoxyadenosine transport in via proton symport
   Deoxyadenosine [extracellular space] + H+ [extracellular space] → Deoxyadenosine [cytosol] + H+ [cytosol]
   Genes: WP_010134163.1

8. Deoxycytidine transport in via proton symport
   Deoxycytidine [extracellular space] + H+ [extracellular space] → Deoxycytidine [cytosol] + H+ [cytosol]
   Genes: WP_010134163.1

9. Deoxyuridine transport in via proton symport
   Deoxyuridine [extracellular space] + H+ [extracellular space] → Deoxyuridine [cytosol] + H+ [cytosol]
   Genes: WP_010134163.1

10. Ethanolamine transport via diffusion  extracellular
   Ethanolamine [extracellular space] ⇌ Ethanolamine [cytosol]

11. L-fucose transport via proton symport
   L-Fucose [extracellular space] + H+ [extracellular space] ⇌ L-Fucose [cytosol] + H+ [cytosol]
   Genes: WP_010134256.1

12. D-glucose transport in via proton symport
   D-Glucose [extracellular space] + H+ [extracellular space] → D-Glucose [cytosol] + H+ [cytosol]
   Genes: WP_010134427.1

13. Glycolate transport via proton symport, reversible
   Glycolate [extracellular space] + H+ [extracellular space] ⇌ Glycolate [cytosol] + H+ [cytosol]

14. H2O transport via diffusion
   H2O [extracellular space] ⇌ H2O [cytosol]
   Genes: none (spontaneous)

15. H2St
   Hydrogen sulfide [extracellular space] ⇌ Hydrogen sulfide [cytosol]
   Genes: none (spontaneous)

16. Potassium reversible transport  via proton symport
   H+ [extracellular space] + Potassium [extracellular space] → H+ [cytosol] + Potassium [cytosol]
   Genes: WP_010136941.1

17. Lactose transport via proton symport
   H+ [extracellular space] + Lactose [extracellular space] ⇌ H+ [cytosol] + Lactose [cytosol]

18. LYStiDF
   L-Lysine [extracellular space] ⇌ L-Lysine [cytosol]
   Genes: WP_010136395.1

19. Melibiose transport in via symport
   H+ [extracellular space] + Melibiose [extracellular space] → H+ [cytosol] + Melibiose [cytosol]

20. Nicotinic acid transport
   Nicotinate [extracellular space] → Nicotinate [cytosol]

21. Sodium proton antiporter  HNA is 11
   Sodium [cytosol] + H+ [extracellular space] → H+ [cytosol] + Sodium [extracellular space]
   Genes: WP_010134860.1

22. Sodium proton antiporter (H:NA is 1.5)
   2 Sodium [cytosol] + 3 H+ [extracellular space] → 3 H+ [cytosol] + 2 Sodium [extracellular space]
   Genes: WP_010136890.1

23. Ammonia reversible transport
   Ammonium [extracellular space] ⇌ Ammonium [cytosol]
   Genes: WP_010134713.1 (can also be spontaneous)

24. O2 transport  diffusion
   O2 [extracellular space] ⇌ O2 [cytosol]
   Genes: none (spontaneous)

25. Phosphate reversible transport via symport
   H+ [extracellular space] + Phosphate [extracellular space] ⇌ H+ [cytosol] + Phosphate [cytosol]
   Genes: WP_010136916.1

26. L proline reversible transport via proton symport
   H+ [extracellular space] + L-Proline [extracellular space] ⇌ H+ [cytosol] + L-Proline [cytosol]
   Genes: WP_010134127.1

27. Na+/Proline-L symporter
   Sodium [extracellular space] + L-Proline [extracellular space] → Sodium [cytosol] + L-Proline [cytosol]
   Genes: WP_010134127.1

28. Spermidine transport out via proton antiport
   Spermidine [cytosol] + H+ [extracellular space] → H+ [cytosol] + Spermidine [extracellular space]
   Genes: WP_010135372.1

29. Urea transport via facilitate diffusion
   Urea [extracellular space] ⇌ Urea [cytosol]

30. Uridine transport in via proton symport
   H+ [extracellular space] + Uridine [extracellular space] → H+ [cytosol] + Uridine [cytosol]
   Genes: WP_010134163.1

31. Ornithine transport via diffusion
   Ornithine [extracellular space] ⇌ Ornithine [cytosol]
   Genes: WP_010136395.1

32. Putrescine/ornithine antiporter
   Ornithine [cytosol] + Putrescine [extracellular space] ⇌ Putrescine [cytosol] + Ornithine [extracellular space]
   Genes: WP_010136395.1

Genes: WP_010134845.1, WP_010136395.1, WP_010134163.1, WP_010134256.1, WP_010134427.1, WP_010136941.1, WP_010134860.1, WP_010136890.1, WP_010134713.1, WP_010136916.1, WP_010134127.1, WP_010135372.1